Coenzyme A biosynthesis in Micromonospora citrea

Class: Cofactor biosynthesis. Proteins placed by automatic annotation (unreviewed entries).

Sub-pathway: CoA from (R)-pantothenate
Step 1 of 5: pantothenate kinase (EC 2.7.1.33). Genes: coaX (GA0070606_3630, A0A1C6V890)
  (R)-pantothenate + ATP = (R)-4'-phosphopantothenate + ADP + H(+) [RHEA:16373]
Step 3 of 5: phosphopantothenoylcysteine decarboxylase (EC 4.1.1.36); phosphopantothenate--cysteine ligase (CTP) (EC 6.3.2.5). Genes: coaBC (GA0070606_1055, A0A1C6TYX7)
  N-[(R)-4-phosphopantothenoyl]-L-cysteine + H(+) = (R)-4'-phosphopantetheine + CO2 [RHEA:16793]
  (R)-4'-phosphopantothenate + L-cysteine + CTP = N-[(R)-4-phosphopantothenoyl]-L-cysteine + CMP + diphosphate + H(+) [RHEA:19397]
Step 4 of 5: pantetheine-phosphate adenylyltransferase (EC 2.7.7.3). Genes: coaD (GA0070606_1868, A0A1C6UD82), coaD (GA0070606_3718, A0A1C6V9E4)
  (R)-4'-phosphopantetheine + ATP + H(+) = 3'-dephospho-CoA + diphosphate [RHEA:19801]
Step 5 of 5: dephospho-CoA kinase (EC 2.7.1.24). Genes: coaE (GA0070606_5136, A0A1C6VU36)
  3'-dephospho-CoA + ATP = ADP + CoA + H(+) [RHEA:18245]
